MapMan bin: Protein biosynthesis > translation initiation > Pre-Initiation Complex (PIC) module > eIF2 Met-tRNA binding factor activity > eIF2-GDP recycling complex (eIF2B) > component eIF2B-gamma
Species: Glycine max
Database: MapMan bin assignment (PLAZA 5.0)
Identifier: 17.4.1.2.3.3
Parent bin: Protein biosynthesis > translation initiation > Pre-Initiation Complex (PIC) module > eIF2 Met-tRNA binding factor activity > eIF2-GDP recycling complex (eIF2B)

Genes assigned to this bin (2):
- LOC100799460 (translation initiation factor eIF-2B subunit gamma)
- LOC100783346 (translation initiation factor eIF-2B subunit gamma)
